MapMan bin: Cellular respiration > tricarboxylic acid cycle > succinate dehydrogenase complex > assembly
Species: Chlamydomonas reinhardtii
Database: MapMan bin assignment (PLAZA 5.0)
Identifier: 2.3.6.2
Parent bin: Cellular respiration > tricarboxylic acid cycle > succinate dehydrogenase complex
Child terms with annotated genes: Cellular respiration > tricarboxylic acid cycle > succinate dehydrogenase complex > assembly > flavinylation factor (SDHAF2) (1); Cellular respiration > tricarboxylic acid cycle > succinate dehydrogenase complex > assembly > assembly factor (SDHAF4) (1)

Cellular respiration > tricarboxylic acid cycle > succinate dehydrogenase complex > assembly > flavinylation factor (SDHAF2) (1):
- CHLRE_12g550750v5 (uncharacterized protein)

Cellular respiration > tricarboxylic acid cycle > succinate dehydrogenase complex > assembly > assembly factor (SDHAF4) (1):
CHLRE_02g073800v5
